One subsystem of AGORA2 Enterobacter asburiae LF7a, a genome-scale metabolic model of Enterobacter asburiae LF7a, version 2.01: 17 reactions and 12 genes.

reaction | equation | compartment | EC | gene rule | PMID
Cytosine Deaminase | cytosine + H2O + H+ => Ammonium + uracil | cytosol | 3.5.4.1 | g.27062.CDS.4095 | -
Pyrimidine-Nucleoside Phosphorylase (Uracil) | phosphate + Uridine <=> alpha-D-Ribose 1-phosphate + uracil | cytosol | 2.4.2.2, 2.4.2.3 | g.27062.CDS.4428 | -
dCTP aminohydrolase (dUMP-forming) | dCTP + 2 H2O => dUMP + Ammonium + Diphosphate | cytosol | - | g.27062.CDS.3478 | -
5-Nucleotidase (dUMP) | dUMP + H2O => Deoxyuridine + phosphate | cytosol | 3.1.3.5, 3.1.3.89 | g.27062.CDS.1135 or g.27062.CDS.3315 | -
Dihydropyrimidinase (5, 6-Dihydrouracil) | 5,6-dihydrouracil + H2O => N-carbamoyl-beta-alaninate + H+ | cytosol | 3.5.2.2 | g.27062.CDS.471 | -
B-Ureidopropionase | N-carbamoyl-beta-alaninate + H2O + 2 H+ => beta-alanine + CO2 + Ammonium | cytosol | 3.5.1.6 | g.27062.CDS.1929 or g.27062.CDS.2337 | -
Dihydropyrimidinase (Dihydrothymine) | 5,6-dihydrothymine + H2O => 3-Ureidoisobutyrate + H+ | cytosol | 3.5.2.2 | g.27062.CDS.471 | -
Beta-Ureidopropionase (D-3-Amino-Isobutanoate Forming) | 3-Ureidoisobutyrate + H2O + 2 H+ => D-3-Amino-isobutanoate + CO2 + Ammonium | cytosol | - | g.27062.CDS.1929 or g.27062.CDS.2337 | -
DUTP Diphosphatase | dUTP + H2O => dUMP + H+ + Diphosphate | cytosol | 3.6.1.-, 3.6.1.23, 3.6.1.9 | g.27062.CDS.861 or g.27062.CDS.3952 | -
5-Methylcytosine aminohydrolase | 5-Methylcytosine + H2O + H+ => Ammonium + Thymine | cytosol | 3.5.4.1 | g.27062.CDS.4095 | -
Thymidine Phosphorylase | phosphate + Thymidine <=> 2-Deoxy-D-ribose 1-phosphate + Thymine | cytosol | 2.4.2.2, 2.4.2.4 | g.27062.CDS.953 | -
5-Nucleotidase (UMP) | H2O + UMP => phosphate + Uridine | cytosol | 3.1.3.5 | g.27062.CDS.1135 | -
5-Nucleotidase (dCMP) | dCMP + H2O => Deoxycytidine + phosphate | cytosol | 3.1.3.5, 3.1.3.89 | g.27062.CDS.1135 | -
Deoxycytidine Deaminase | Deoxycytidine + H2O + H+ => Deoxyuridine + Ammonium | cytosol | 3.5.4.5 | g.27062.CDS.3478 or g.27062.CDS.1895 | -
5-Nucleotidase (CMP) | CMP + H2O => Cytidine + phosphate | cytosol | 3.1.3.5, 3.1.3.91 | g.27062.CDS.1135 | -
Cytidine Deaminase | Cytidine + H2O + H+ => Ammonium + Uridine | cytosol | 3.5.4.5 | g.27062.CDS.3478 or g.27062.CDS.1895 | -
5-Nucleotidase (dTMP) | dTMP + H2O => phosphate + Thymidine | cytosol | 3.1.3.35, 3.1.3.5, 3.1.3.89 | g.27062.CDS.1135 | -

Subsystem: Pyrimidine catabolism